Urate degradation in Zymoseptoria tritici ST99CH_3D7

Class: Purine metabolism. Proteins placed by automatic annotation (unreviewed entries).

Sub-pathway: (S)-allantoin from urate
Step 1 of 3: factor independent urate hydroxylase (EC 1.7.3.3). Genes: ZT3D7_G4151 (A0A1X7RP91)
  urate + O2 + H2O = 5-hydroxyisourate + H2O2 [RHEA:21368]
